Lipoprotein biosynthesis (signal peptide cleavage) in Allofrancisella frigidaquae

Class: Protein modification. Proteins placed by automatic annotation (unreviewed entries).

Other members. Genes: lspA (E3E15_06220, A0A6M3HXW7)
